Organism: Schistocephalus solidus. Proteins placed by automatic annotation (unreviewed entries).

Member: aldose 1-epimerase (EC 5.1.3.3). Genes: SSLN_LOCUS502 (A0A0X3Q0L2)
  alpha-D-glucose = beta-D-glucose [RHEA:10264]
  alpha-D-galactose = beta-D-galactose [RHEA:28675]
Member: UDP-glucose--hexose-1-phosphate uridylyltransferase (EC 2.7.7.12). Genes: SSLN_LOCUS6500 (A0A183SQK2)
  alpha-D-galactose 1-phosphate + UDP-alpha-D-glucose = alpha-D-glucose 1-phosphate + UDP-alpha-D-galactose [RHEA:13989]
Member: UDP-glucose 4-epimerase (EC 5.1.3.2); UDP-N-acetylglucosamine 4-epimerase (EC 5.1.3.7). Genes: SSLN_LOCUS14449 (A0A183TDA1)
  UDP-alpha-D-glucose = UDP-alpha-D-galactose [RHEA:22168]
  UDP-N-acetyl-alpha-D-glucosamine = UDP-N-acetyl-alpha-D-galactosamine [RHEA:20517]

Pathway: galactose metabolism (carbohydrate metabolism) in Schistocephalus solidus.
